L-homocysteine biosynthesis in Kordia antarctica

Class: Amino-acid biosynthesis. Proteins placed by automatic annotation (unreviewed entries).

Sub-pathway: L-homocysteine from S-adenosyl-L-homocysteine
Step 1 of 1: adenosylhomocysteinase (EC 3.13.2.1). Genes: ahcY (IMCC3317_25460, A0A7L4ZKD8)
  S-adenosyl-L-homocysteine + H2O = L-homocysteine + adenosine [RHEA:21708]
